Organism: Beta vulgaris
Source: MapMan bin assignment (PLAZA 5.0)

Genes assigned to this bin (1):
- EL10Ac4g07695

MapMan bin: Protein translocation > nucleus > nucleocytoplasmic transport > nuclear pore complex (NPC) > cytoplasmic filaments > nucleoporin (NUP214)
Identifier: 23.5.1.1.7.1
Parent bin: Protein translocation > nucleus > nucleocytoplasmic transport > nuclear pore complex (NPC) > cytoplasmic filaments
